A KEGG organism pathway
Organism: Pseudoalteromonas sp. MT33b (Prokaryotes > Bacteria > other Gammaproteobacteria > Pseudoalteromonas)
Derived from the reference map by orthology, which does not show that the pathway is active here.
Only part of this genome's gene assignments is listed here.

## Genes
mraY (H3302_02335): phospho-N-acetylmuramoyl-pentapeptide-transferase [K01000; EC 2.7.8.13]
alr (H3302_13675): alanine racemase [K01775; EC 5.1.1.1]
H3302_02360: D-alanine-D-alanine ligase [K01921; EC 6.3.2.4]
murF (H3302_02330): UDP-N-acetylmuramoyl-tripeptide--D-alanyl-D-alanine ligase [K01929; EC 6.3.2.10]
murG (H3302_02350): undecaprenyldiphospho-muramoylpentapeptide beta-N-acetylglucosaminyltransferase [K02563; EC 2.4.1.227]

This pathway is Vancomycin resistance - Pseudoalteromonas sp. MT33b.
KEGG pathway psmb01502
Class: Human Diseases > Drug resistance: antimicrobial

Vancomycin (VCM) is a glycopeptide antibiotic agent that inhibits the synthesis of peptidolgycan in the production of bacterial cell walls. It is active in most Gram-positive bacteria and acts by binding to the D-Ala-D-Ala C-terminus of pentapeptide, thus blocking the addition of subunits to the peptidoglycan backbone. The resistance to VCM was first described among enterococci in the late 1980s in Europe. Subsequently, vancomycin-resistant enteococci (VRE) have been observed in many countries. The genes encoding resistance are carried on plasmids that can tranfer themselves from cell to cell and on tranponsons that can jump from plamids to the chromosome. Up to now, at least six resistance operon types are characterized, namely VanA, VanB, VanC, VanD, VanE and VanG. The VanA and VanB operons are detected on plasmids or in the chromosome, whereas the rest are found in the chromosome. In addition, Streptomyces, which is non-pathogenic, non-glycopeptide-producing actinomycete, also shows high-level resistance to VCM. In Streptomyces, novel genes (vanK and vanJ) are characterized with no counterparts found in the resistance clusters of pathogenic bacteria. The expression of vancomycin resistance pathway is induced by the VanS-VanR two component system, and D-Ala-D-Lac or D-Ala-D-Ser dipsipeptides are formed in place of D-Ala-D-Ala dipeptide. Thus, VCM cannot bind to pentadepsipeptide[D-Lac] or pentadepsipeptide[D-Ser]. The D-Ala-D-Lac variation shows high levels of resistance to VCM, especially in VanA type, wheras the D-Ala-D-Ser variation shows low levels of resistance. The modified pepidoglycan can interact with cross-linking enzymes (PBPs), thus cell wall is successfully formed.

## Related pathways
Peptidoglycan biosynthesis
